CTP biosynthesis via salvage pathway in Columbina picui

Class: Pyrimidine metabolism. Proteins placed by automatic annotation (unreviewed entries).

Sub-pathway: CTP from cytidine
Step 1 of 3: uridine/cytidine kinase (EC 2.7.1.48). Genes: Uck1 (COLPIC_R12956, A0A7K4S4C9), Uck2 (COLPIC_R09007, A0A7K4S6K3)
  cytidine + ATP = CMP + ADP + H(+) [RHEA:24674]
  uridine + ATP = UMP + ADP + H(+) [RHEA:16825]
